L-valine biosynthesis in Geomesophilobacter sediminis

Class: Amino-acid biosynthesis. Proteins placed by automatic annotation (unreviewed entries).

Sub-pathway: L-valine from pyruvate
Step 1 of 4: acetolactate synthase (EC 2.2.1.6). Genes: ilvN (JFN93_02040, A0A8J7IZF6), ilvB (JFN93_02035, A0A8J7M059)
  2 pyruvate + H(+) = (2S)-2-acetolactate + CO2 [RHEA:25249]
Step 2 of 4: ketol-acid reductoisomerase (NADP(+)) (EC 1.1.1.86); ketol-acid reductoisomerase [NAD(P)(+)] (EC 1.1.1.383). Genes: ilvC (JFN93_02045, A0A8J7LTI8)
  (2R)-2,3-dihydroxy-3-methylbutanoate + NADP(+) = (2S)-2-acetolactate + NADPH + H(+) [RHEA:22068]
  (2R,3R)-2,3-dihydroxy-3-methylpentanoate + NADP(+) = (S)-2-ethyl-2-hydroxy-3-oxobutanoate + NADPH + H(+) [RHEA:13493]
Step 3 of 4: dihydroxy-acid dehydratase (EC 4.2.1.9). Genes: ilvD (JFN93_02030, A0A8J7J556)
  (2R,3R)-2,3-dihydroxy-3-methylpentanoate = (S)-3-methyl-2-oxopentanoate + H2O [RHEA:27694]
  (2R)-2,3-dihydroxy-3-methylbutanoate = 3-methyl-2-oxobutanoate + H2O [RHEA:24809]
Step 4 of 4: branched-chain-amino-acid transaminase (EC 2.6.1.42). Genes: JFN93_18005 (A0A8J7S989)
  L-isoleucine + 2-oxoglutarate = (S)-3-methyl-2-oxopentanoate + L-glutamate [RHEA:24801]
  L-valine + 2-oxoglutarate = 3-methyl-2-oxobutanoate + L-glutamate [RHEA:24813]
  L-leucine + 2-oxoglutarate = 4-methyl-2-oxopentanoate + L-glutamate [RHEA:18321]
